One subsystem of EMBL GEMs Legionella birminghamensis CDC 1407 AL 14, a genome-scale metabolic model of Legionella birminghamensis CDC 1407 AL 14: 24 reactions and 4 genes.
The model file names no subsystems; reactions are grouped by the subsystem or pathway that their identifiers have in BiGG, VMH, KEGG or MetaCyc, so a group may be only a fragment of its pathway.

- (R)-3-Hydroxydecanoyl-[acyl-carrier protein] + CoA ⇌ Acyl carrier protein + (R)-Hydroxydecanoyl-CoA in the cytosol. 3 Hydroxyacyl ACPCoA Transacylase, no gene assigned.
- (R)-3-Hydroxydodecanoyl-[acyl-carrier protein] + CoA ⇌ Acyl carrier protein + (R)-3-Hydroxydodecanoyl-CoA in the cytosol. 3 Hydroxyacyl ACPCoA Transacylase, no gene assigned.
- (R)-3-Hydroxytetradecanoyl-[acyl-carrier protein] + CoA ⇌ Acyl carrier protein + (R)-3-hydroxytetradecanoyl-coa in the cytosol. 3 Hydroxyacyl ACPCoA Transacylase, no gene assigned.
- (R)-3-Hydroxyhexanoyl-[acyl-carrier protein] + CoA ⇌ Acyl carrier protein + (R)-Hydroxyhexanoyl-CoA in the cytosol. 3 Hydroxyacyl ACPCoA Transacylase, no gene assigned.
- (R)-3-Hydroxyoctanoyl-[acyl-carrier protein] + CoA ⇌ Acyl carrier protein + (R)-Hydroxyoctanoyl-CoA in the cytosol. 3 Hydroxyacyl ACPCoA Transacylase, no gene assigned.
- (R)-Hydroxyoctanoyl-CoA + Medium-chain length Polyhydroxyalkanoate growing. → CoA + C8:0-Medium-chain length Polyhydroxyalkanoate. in the cytosol. PHAPC80, encoded by WP_058524237.1 or WP_083503096.1.
- CoA + C8:0-Medium-chain length Polyhydroxyalkanoate. → (R)-Hydroxyoctanoyl-CoA + Medium-chain length Polyhydroxyalkanoate growing. in the cytosol. DPHAPC80, encoded by WP_058522752.1.
- 3-Oxooctanoyl-CoA + H+ + NADPH ⇌ NADP+ + (R)-Hydroxyoctanoyl-CoA in the cytosol. 3R  3 Hydroxyacyl CoANADP oxidoreductase (EC 1.1.1.36), encoded by WP_058522946.1.
- (R)-Hydroxydecanoyl-CoA + Medium-chain length Polyhydroxyalkanoate growing. → CoA + C10:0-Medium-chain length Polyhydroxyalkanoate. in the cytosol. PHAPC100, encoded by WP_058524237.1 or WP_083503096.1.
- CoA + C10:0-Medium-chain length Polyhydroxyalkanoate. → (R)-Hydroxydecanoyl-CoA + Medium-chain length Polyhydroxyalkanoate growing. in the cytosol. DPHAPC100, encoded by WP_058522752.1.
- 3-Oxodecanoyl-CoA + H+ + NADPH ⇌ NADP+ + (R)-Hydroxydecanoyl-CoA in the cytosol. 3R  3 Hydroxyacyl CoANADP oxidoreductase (EC 1.1.1.36), encoded by WP_058522946.1.
- (R)-3-Hydroxydodecanoyl-CoA + Medium-chain length Polyhydroxyalkanoate growing. → CoA + C12:0-Medium-chain length Polyhydroxyalkanoate. in the cytosol. PHAPC120, encoded by WP_058524237.1 or WP_083503096.1.
- CoA + C12:0-Medium-chain length Polyhydroxyalkanoate. → (R)-3-Hydroxydodecanoyl-CoA + Medium-chain length Polyhydroxyalkanoate growing. in the cytosol. DPHAPC120, encoded by WP_058522752.1.
- 3-Oxododecanoyl-CoA + H+ + NADPH ⇌ NADP+ + (R)-3-Hydroxydodecanoyl-CoA in the cytosol. R  Hydroxyacyl CoANADP oxidoreductase, encoded by WP_058522946.1.
- (R)-Hydroxydodecanoyl-5-en-CoA + Medium-chain length Polyhydroxyalkanoate growing. → CoA + C12:1-Medium-chain length Polyhydroxyalkanoate. in the cytosol. PHAPC121, encoded by WP_058524237.1 or WP_083503096.1.
- CoA + C12:1-Medium-chain length Polyhydroxyalkanoate. → (R)-Hydroxydodecanoyl-5-en-CoA + Medium-chain length Polyhydroxyalkanoate growing. in the cytosol. DPHAPC121, encoded by WP_058522752.1.
- (R)-3-hydroxytetradecanoyl-coa + Medium-chain length Polyhydroxyalkanoate growing. → CoA + C14:0-Medium-chain length Polyhydroxyalkanoate. in the cytosol. PHAPC140, encoded by WP_058524237.1 or WP_083503096.1.
- CoA + C14:0-Medium-chain length Polyhydroxyalkanoate. → (R)-3-hydroxytetradecanoyl-coa + Medium-chain length Polyhydroxyalkanoate growing. in the cytosol. DPHAPC140, encoded by WP_058522752.1.
- 3-Oxotetradecanoyl-CoA + H+ + NADPH ⇌ NADP+ + (R)-3-hydroxytetradecanoyl-coa in the cytosol. 3R  3 Hydroxyacyl CoANADP oxidoreductase (EC 1.1.1.36), encoded by WP_058522946.1.
- (R)-3-hydroxy-cis-myristol-7-eoyl-CoA + Medium-chain length Polyhydroxyalkanoate growing. → CoA + C14:1-Medium-chain length Polyhydroxyalkanoate. in the cytosol. PHAPC141, encoded by WP_058524237.1 or WP_083503096.1.
- CoA + C14:1-Medium-chain length Polyhydroxyalkanoate. → (R)-3-hydroxy-cis-myristol-7-eoyl-CoA + Medium-chain length Polyhydroxyalkanoate growing. in the cytosol. DPHAPC141, encoded by WP_058522752.1.
- (R)-Hydroxyhexanoyl-CoA + Medium-chain length Polyhydroxyalkanoate growing. → CoA + C6:0-Medium-chain length Polyhydroxyalkanoate in the cytosol. PHAPC60, encoded by WP_058524237.1 or WP_083503096.1.
- CoA + C6:0-Medium-chain length Polyhydroxyalkanoate → (R)-Hydroxyhexanoyl-CoA + Medium-chain length Polyhydroxyalkanoate growing. in the cytosol. DPHAPC60, encoded by WP_058522752.1.
- 3-Oxohexanoyl-CoA + H+ + NADPH ⇌ NADP+ + (R)-Hydroxyhexanoyl-CoA in the cytosol. 3R  3 Hydroxyacyl CoANADP oxidoreductase (EC 1.1.1.36), encoded by WP_058522946.1.

Genes: WP_058522752.1, WP_058524237.1, WP_083503096.1, WP_058522946.1

Subsystem: PHAs Metabolism